Inositol phosphate metabolism - Leishmania mexicana
KEGG pathway lmi00562
Organism: Leishmania mexicana (Eukaryotes > Protists > Euglenozoa > Kinetoplasts)
Projected from a reference pathway through KEGG orthologs, so not all of it need apply to this organism.
Only part of this genome's gene assignments is listed here.
Class: Metabolism > Carbohydrate metabolism

[Inositol phosphate metabolism, PI=> PIP2 => Ins(1,4,5)P3 => Ins(1,3,4,5)P4 (module M00130, partly present)]
1. 1-Phosphatidyl-D-myo-inositol => 1-Phosphatidyl-1D-myo-inositol 4-phosphate. ATP + 1-Phosphatidyl-D-myo-inositol <=> ADP + 1-Phosphatidyl-1D-myo-inositol 4-phosphate (R03361, EC 2.7.1.67). Catalysed by phosphatidylinositol 4-kinase A: LMXM_08_29_1450; phosphatidylinositol 4-kinase B: LMXM_33_3590.
2. 1-Phosphatidyl-1D-myo-inositol 4-phosphate => 1-Phosphatidyl-D-myo-inositol 4,5-bisphosphate. ATP + 1-Phosphatidyl-1D-myo-inositol 4-phosphate <=> ADP + 1-Phosphatidyl-D-myo-inositol 4,5-bisphosphate (R03469, EC 2.7.1.68). Catalysed by 1-phosphatidylinositol-4-phosphate 5-kinase: LMXM_33_3090.
3. 1-Phosphatidyl-D-myo-inositol 4,5-bisphosphate => D-myo-Inositol 1,4,5-trisphosphate. 1-Phosphatidyl-D-myo-inositol 4,5-bisphosphate + H2O <=> D-myo-Inositol 1,4,5-trisphosphate + 1,2-Diacyl-sn-glycerol (R03435, EC 3.1.4.11). Catalysed by phosphatidylinositol phospholipase C, delta: LMXM_29_2950.
4. D-myo-Inositol 1,4,5-trisphosphate => 1D-myo-Inositol 1,3,4,5-tetrakisphosphate. Reaction R03433.

[Inositol phosphate metabolism, Ins(1,3,4,5)P4 => Ins(1,3,4)P3 => myo-inositol (module M00131, partly present)]
1. 1D-myo-Inositol 1,3,4,5-tetrakisphosphate => 1D-myo-Inositol 1,3,4-trisphosphate. 1D-myo-Inositol 1,3,4,5-tetrakisphosphate + H2O <=> 1D-myo-Inositol 1,3,4-trisphosphate + Orthophosphate (R03430, EC 3.1.3.56). Catalysed by inositol polyphosphate 5-phosphatase INPP5A: LMXM_11_1010.
2. 1D-myo-Inositol 1,3,4-trisphosphate => D-myo-Inositol 3,4-bisphosphate. Reaction R03427.
3. D-myo-Inositol 3,4-bisphosphate => 1D-myo-Inositol 3-phosphate. Reaction R04372.
4. 1D-myo-Inositol 3-phosphate => myo-Inositol. 1D-myo-Inositol 3-phosphate + H2O <=> myo-Inositol + Orthophosphate (R01187, EC 3.1.3.25). Catalysed by myo-inositol-1(or 4)-monophosphatase: LMXM_17_1390.

[Further reactions]
- 1-Phosphatidyl-D-myo-inositol => Inositol 1-phosphate. 1-Phosphatidyl-D-myo-inositol + H2O <=> Inositol 1-phosphate + 1,2-Diacyl-sn-glycerol (R03332, EC 3.1.4.11). Catalysed by phosphatidylinositol phospholipase C, delta: LMXM_29_2950.
- Inositol 1-phosphate => myo-Inositol. Inositol 1-phosphate + H2O <=> myo-Inositol + Orthophosphate (R01185, EC 3.1.3.25). Catalysed by myo-inositol-1(or 4)-monophosphatase: LMXM_17_1390.
- Glycerone phosphate => D-Glyceraldehyde 3-phosphate. D-Glyceraldehyde 3-phosphate <=> Glycerone phosphate (R01015, EC 5.3.1.1). Catalysed by triosephosphate isomerase (TIM): LMXM_24_0850.
- myo-Inositol => 1-Phosphatidyl-D-myo-inositol. CDP-diacylglycerol + myo-Inositol <=> CMP + 1-Phosphatidyl-D-myo-inositol (R01802, EC 2.7.8.11). Catalysed by CDP-diacylglycerol--inositol 3-phosphatidyltransferase: LMXM_26_2480.
- 1-Phosphatidyl-D-myo-inositol => 1-Phosphatidyl-1D-myo-inositol 3-phosphate. ATP + 1-Phosphatidyl-D-myo-inositol <=> ADP + 1-Phosphatidyl-1D-myo-inositol 3-phosphate (R03362, EC 2.7.1.137). Catalysed by phosphatidylinositol 3-kinase: LMXM_20_1120, LMXM_24_2010.
- 1-Phosphatidyl-D-myo-inositol 4,5-bisphosphate => 1-Phosphatidyl-1D-myo-inositol 4-phosphate. 1-Phosphatidyl-D-myo-inositol 4,5-bisphosphate + H2O <=> 1-Phosphatidyl-1D-myo-inositol 4-phosphate + Orthophosphate (R04404, EC 3.1.3.36). Catalysed by inositol polyphosphate 5-phosphatase INPP5B/F: LMXM_15_1210.
- 1-Phosphatidyl-D-myo-inositol 4,5-bisphosphate => Phosphatidylinositol-3,4,5-trisphosphate. ATP + 1-Phosphatidyl-D-myo-inositol 4,5-bisphosphate <=> ADP + Phosphatidylinositol-3,4,5-trisphosphate (R04545, EC 2.7.1.153). Catalysed by phosphatidylinositol-4,5-bisphosphate 3-kinase catalytic subunit alpha/beta/delta: LMXM_14_0020.
- Phosphatidylinositol-3,4,5-trisphosphate => 1-Phosphatidyl-1D-myo-inositol 3,4-bisphosphate. Phosphatidylinositol-3,4,5-trisphosphate + H2O <=> 1-Phosphatidyl-1D-myo-inositol 3,4-bisphosphate + Orthophosphate (R09827, EC 3.1.3.36). Catalysed by inositol polyphosphate 5-phosphatase INPP5B/F: LMXM_15_1210.
- D-myo-Inositol 1,4,5-trisphosphate => 1D-myo-Inositol 1,4-bisphosphate. D-myo-Inositol 1,4,5-trisphosphate + H2O <=> 1D-myo-Inositol 1,4-bisphosphate + Orthophosphate (R03394, EC 3.1.3.56). Catalysed by inositol polyphosphate 5-phosphatase INPP5A: LMXM_11_1010.
- myo-Inositol 4-phosphate => myo-Inositol. myo-Inositol 4-phosphate + H2O <=> myo-Inositol + Orthophosphate (R01186, EC 3.1.3.25). Catalysed by myo-inositol-1(or 4)-monophosphatase: LMXM_17_1390.
- 1-Diphosinositol pentakisphosphate => 1D-myo-Inositol 1,5-bis(diphosphate) 2,3,4,6-tetrakisphosphate. ATP + 1-Diphosinositol pentakisphosphate <=> ADP + 1D-myo-Inositol 1,5-bis(diphosphate) 2,3,4,6-tetrakisphosphate (R10548, EC 2.7.4.21). Catalysed by inositol-hexakisphosphate 5-kinase: LMXM_14_0340.
- Phytic acid => 5-PP-InsP5. ATP + Phytic acid <=> ADP + 5-PP-InsP5 (R09087, EC 2.7.4.21). Catalysed by inositol-hexakisphosphate 5-kinase: LMXM_14_0340.
- D-Glucose 6-phosphate <=> 1D-myo-Inositol 3-phosphate (R07324, EC 5.5.1.4). Catalysed by myo-inositol-1-phosphate synthase: LMXM_14_1360.
